EMBL GEMs Nitrincola lacisaponensis 4CA: Carbohydrates and related molecules
Organism: Nitrincola lacisaponensis 4CA
3 reactions and 1 gene.
The model file names no subsystems; reactions are grouped by the subsystem or pathway that their identifiers have in BiGG, VMH, KEGG or MetaCyc, so a group may be only a fragment of its pathway.

1. FORAMD, EC 3.5.1.49
   H2O + Formamide => Formate + Ammonium  (cytosol)

2. Glyoxalate carboligase, EC 4.1.1.47
   2 Glyoxylate + H+ => CO2 + 2 Hydroxy 3 oxopropanoate  (cytosol)

3. 2 hydroxy 3 oxopropionate reductase  NAD, EC 1.1.1, 1.1.1.60
   (R)-Glycerate + NAD+ <=> H+ + NADH + 2 Hydroxy 3 oxopropanoate  (cytosol)
   Genes: WP_036546281.1